Hexose metabolism in Enterococcus devriesei

Class: Carbohydrate metabolism. Proteins placed by automatic annotation (unreviewed entries).

Member: aldose 1-epimerase (EC 5.1.3.3). Genes: RV00_GL002742 (A0A1L8STY4)
  alpha-D-glucose = beta-D-glucose [RHEA:10264]
